# Snw1
Organism: Mus musculus (translated from human by orthology)
Evidence: text mining, prediction, high-throughput screens or automatic expansion of pathway diagrams; not curated as such by hand
Identifier: Q9CSN1
Protein name: SNW domain-containing protein 1

Text-mined or predicted regulation:
Phosphorylation at Ser224 by Gsk3b [KEA; PMID 17570479]; Mapk14 [KEA; PMID 17570479]; Mapk3 [KEA; PMID 17570479]
Phosphorylation at Ser232 by Cdk1 [KEA; PMID 17570479]